Organism: Rhodococcus koreensis. Proteins placed by automatic annotation (unreviewed entries).

Sub-pathway: L-homocysteine from S-adenosyl-L-homocysteine
Step 1 of 1: adenosylhomocysteinase (EC 3.13.2.1). Genes: ahcY (SAMN04490239_2537, A0A1H4P1A7)
  S-adenosyl-L-homocysteine + H2O = L-homocysteine + adenosine [RHEA:21708]

Pathway: L-homocysteine biosynthesis (amino-acid biosynthesis) in Rhodococcus koreensis.
